Photosystem II in Rippkaea orientalis PCC 8801

Genome GCF_000021805.1 (Cyanobacteriota); 25 of 26 orthologous groups present.

- PsbA, Photosystem II reaction center D1, PsbA (COG5716): PCC8801_RS00280 (WP_012593440.1, 352 aa), PCC8801_RS06045 (WP_012594577.1, 356 aa), PCC8801_RS15725 (WP_012596453.1, 354 aa), PCC8801_RS18785 (WP_012597057.1, 356 aa)
- PsbB, Photosystem II reaction center chlorophyll a-binding protein CP47, PsbB (COG5717): PCC8801_RS14990 (WP_012596311.1, 508 aa)
- PsbC, Photosystem II reaction center chlorophyll a-binding protein CP43, PsbC (COG5718): PCC8801_RS00275 (WP_012593439.1, 460 aa)
- PsbE, Photosystem II cytochrome b559 alpha subunit, PsbE (COG5720): PCC8801_RS20255 (WP_015785130.1, 81 aa)
- PsbF, Photosystem II cytochrome b559 beta chain, PsbF (COG5721): PCC8801_RS20250 (WP_015785129.1, 44 aa)
- PsbH, Photosystem II reaction center 10 kDa phosphoprotein, PsbH (COG5722): PCC8801_RS08000 (WP_012594969.1, 64 aa)
- PsbI, Photosystem II reaction center protein I, PsbI, oxygen-evolving center (COG5723): PCC8801_RS22740 (WP_012596511.1, 38 aa)
- PsbJ, Photosystem II reaction center protein J, PsbJ (COG5724): PCC8801_RS20245 (WP_015785128.1, 39 aa)
- PsbK, Photosystem II reaction center protein K, PsbK (COG5725): PCC8801_RS02630 (WP_012593901.1, 45 aa)
- PsbL, Photosystem II reaction center protein L, PsbL (COG5726): PCC8801_RS22830 (WP_012598216.1, 39 aa)
- PsbM, Photosystem II reaction center protein M, PsbM (COG5727): PCC8801_RS13950 (WP_012596126.1, 35 aa)
- PsbN, Photosystem II reaction center protein N, PsbN (COG5728): PCC8801_RS07995 (WP_012594968.1, 43 aa)
- PsbO, Photosystem II reaction center Mn-stabilizing protein, PsbO (COG5729): PCC8801_RS21120 (WP_015785306.1, 275 aa)
- PsbP, Photosystem II reaction center protein P, PsbP (COG5730): PCC8801_RS12380 (WP_012595806.1, 183 aa)
- PsbT, Photosystem II reaction center protein T, PsbT/Ycf8 (COG5731): PCC8801_RS14995 (WP_012596312.1, 31 aa)
- PsbW, Photosystem II reaction center protein W, PsbW/Psb28/Ycf79 (COG5732): PCC8801_RS05905 (WP_012594550.1, 114 aa), PCC8801_RS17415 (WP_012596798.1, 124 aa)
- PsbX, Photosystem II reaction center protein X, PsbX (COG5733): PCC8801_RS16890 (WP_015784283.1, 40 aa)
- PsbY, Photosystem II reaction center protein Y, PsbY (COG5734): PCC8801_RS15145 (WP_012596341.1, 39 aa)
- PsbZ, Photosystem II reaction center protein Z, PsbZ/Ycf9 (COG5735): PCC8801_RS12080 (WP_012595749.1, 62 aa)
- Psb27, Photosystem II reaction center 11 kD protein, Psb27 (COG5736): PCC8801_RS15620 (WP_041229662.1, 134 aa)
- PsbU, Photosystem II 12 kDa extrinsic protein PsbU (COG5737): PCC8801_RS18675 (WP_012597035.1, 123 aa)
- PsbV, Photosystem II cytochrome c550, PsbV (COG5738): PCC8801_RS21035 (WP_015785286.1, 160 aa)
- PsbQ, Photosystem II oxygen-evolving enhancer PsbQ/CyanoQ (COG5739): PCC8801_RS10300 (WP_012595410.1, 148 aa)
- THF1, Photosystem II biogenesis protein Psb29 (thylakoid formation protein THF1) (COG5740): PCC8801_RS05580 (WP_012594487.1, 235 aa)
- Ycf12, Photosystem II subunit Psb30 (=Ycf12) (COG5741): PCC8801_RS22770 (WP_012596811.1, 39 aa)
Not found in this genome: PsbD (COG5719)
